Pathway: O-Antigen nucleotide sugar biosynthesis - Azospira inquinata
KEGG pathway aiq00541
Organism: Azospira inquinata (Prokaryotes > Bacteria > Betaproteobacteria > Azospira)
Projected from a reference pathway through KEGG orthologs, so not all of it need apply to this organism.
Only part of this genome's gene assignments is listed here.
Class: Metabolism > Glycan biosynthesis and metabolism

## ADP-LDmanHep biosynthesis, sedoheptulose-7P => ADP-LDmanHep (module M00064, complete in this genome)
1) Sedoheptulose 7-phosphate <=> D-glycero-beta-D-manno-Heptose 7-phosphate (R05645, EC 5.3.1.28). Catalysed by D-sedoheptulose 7-phosphate isomerase: Azoinq_04310, gmhA (Azoinq_08580).
2) D-glycero-beta-D-manno-Heptose 7-phosphate => D-glycero-beta-D-manno-Heptose 1,7-bisphosphate. ATP + D-glycero-beta-D-manno-Heptose 7-phosphate <=> ADP + D-glycero-beta-D-manno-Heptose 1,7-bisphosphate (R05646, EC 2.7.1.167). Catalysed by D-glycero-beta-D-manno-heptose-7-phosphate kinase: rfaE1 (Azoinq_13295).
3) D-glycero-beta-D-manno-Heptose 1,7-bisphosphate => D-glycero-beta-D-manno-Heptose 1-phosphate. D-glycero-beta-D-manno-Heptose 1,7-bisphosphate + H2O <=> D-glycero-beta-D-manno-Heptose 1-phosphate + Orthophosphate (R05647, EC 3.1.3.82). Catalysed by D-glycero-D-manno-heptose 1,7-bisphosphate phosphatase: gmhB (Azoinq_05000).
4) D-glycero-beta-D-manno-Heptose 1-phosphate => ADP-D-glycero-beta-D-manno-heptose. ATP + D-glycero-beta-D-manno-Heptose 1-phosphate <=> Diphosphate + ADP-D-glycero-beta-D-manno-heptose (R05644, EC 2.7.7.70). Catalysed by D-glycero-beta-D-manno-heptose 1-phosphate adenylyltransferase: rfaE2 (Azoinq_03565).
5) ADP-D-glycero-beta-D-manno-heptose <=> ADP-L-glycero-beta-D-manno-heptose (R05176, EC 5.1.3.20). Catalysed by ADP-L-glycero-D-manno-heptose 6-epimerase: rfaD (Azoinq_08585), rfaD (Azoinq_13300).

## CMP-KDO biosynthesis, ribulose-5P => CMP-KDO (module M00063, complete in this genome)
1) D-Ribulose 5-phosphate <=> D-Arabinose 5-phosphate. D-Arabinose 5-phosphate <=> D-Ribulose 5-phosphate (R01530, EC 5.3.1.13). Catalysed by arabinose-5-phosphate isomerase: Azoinq_04430.
2) D-Arabinose 5-phosphate => 3-Deoxy-D-manno-octulosonate 8-phosphate. 3-Deoxy-D-manno-octulosonate 8-phosphate + Orthophosphate <=> Phosphoenolpyruvate + D-Arabinose 5-phosphate + H2O (R03254, EC 2.5.1.55). Catalysed by 2-dehydro-3-deoxyphosphooctonate aldolase (KDO 8-P synthase): kdsA (Azoinq_01210).
3) 3-Deoxy-D-manno-octulosonate 8-phosphate => 3-Deoxy-D-manno-octulosonate. 3-Deoxy-D-manno-octulosonate 8-phosphate + H2O <=> 3-Deoxy-D-manno-octulosonate + Orthophosphate (R03350, EC 3.1.3.45). Catalysed by 3-deoxy-D-manno-octulosonate 8-phosphate phosphatase (KDO 8-P phosphatase): Azoinq_04435.
4) 3-Deoxy-D-manno-octulosonate => CMP-3-deoxy-D-manno-octulosonate. CTP + 3-Deoxy-D-manno-octulosonate <=> Diphosphate + CMP-3-deoxy-D-manno-octulosonate (R03351, EC 2.7.7.38). Catalysed by 3-deoxy-manno-octulosonate cytidylyltransferase (CMP-KDO synthetase): kdsB (Azoinq_11520).

## dTDP-L-Rha biosynthesis, Glc-1P => dTDP-L-Rha (module M00793, complete in this genome)
1) D-Glucose 1-phosphate => dTDP-glucose. dTTP + D-Glucose 1-phosphate <=> Diphosphate + dTDP-glucose (R02328, EC 2.7.7.24). Catalysed by glucose-1-phosphate thymidylyltransferase: rfbA (Azoinq_09475).
2) dTDP-glucose => dTDP-4-oxo-6-deoxy-D-glucose. dTDP-glucose <=> dTDP-4-oxo-6-deoxy-D-glucose + H2O (R06513, EC 4.2.1.46). Catalysed by dTDP-glucose 4,6-dehydratase: rfbB (Azoinq_09465).
3) dTDP-4-oxo-6-deoxy-D-glucose <=> dTDP-4-dehydro-beta-L-rhamnose (R06514, EC 5.1.3.13). Catalysed by dTDP-4-dehydrorhamnose 3,5-epimerase: rfbC (Azoinq_09480).
4) dTDP-4-dehydro-beta-L-rhamnose => dTDP-L-rhamnose. dTDP-L-rhamnose + NADP+ <=> dTDP-4-dehydro-beta-L-rhamnose + NADPH + H+ (R02777, EC 1.1.1.133). Catalysed by dTDP-4-dehydrorhamnose reductase: rfbD (Azoinq_09470).

## GDP-DDmanHep biosynthesis, sedoheptulose-7P => GDP-DDmanHep (module M01028, partly present)
1) Sedoheptulose 7-phosphate <=> D-glycero-alpha-D-manno-Heptose 7-phosphate (R09769, EC 5.3.1.28). Catalysed by D-sedoheptulose 7-phosphate isomerase: Azoinq_04310, gmhA.
2) D-glycero-alpha-D-manno-Heptose 7-phosphate => D-glycero-alpha-D-manno-Heptose 1,7-bisphosphate. Reaction R09770.
3) D-glycero-alpha-D-manno-Heptose 1,7-bisphosphate => D-glycero-alpha-D-manno-Heptose 1-phosphate. D-glycero-alpha-D-manno-Heptose 1,7-bisphosphate + H2O <=> D-glycero-alpha-D-manno-Heptose 1-phosphate + Orthophosphate (R09771, EC 3.1.3.83). Catalysed by D-glycero-D-manno-heptose 1,7-bisphosphate phosphatase: gmhB.
4) D-glycero-alpha-D-manno-Heptose 1-phosphate => GDP-D-glycero-alpha-D-manno-heptose. Reaction R09772.

## UDP-GalNAcA biosynthesis, UDP-GlcNAc => UDP-GalNAcA (module M01036, partly present)
1) UDP-N-acetyl-alpha-D-glucosamine => UDP-N-acetyl-2-amino-2-deoxy-D-glucuronate. UDP-N-acetyl-alpha-D-glucosamine + 2 NAD+ + H2O <=> UDP-N-acetyl-2-amino-2-deoxy-D-glucuronate + 2 NADH + 2 H+ (R00421, EC 1.1.1.136). Catalysed by UDP-N-acetyl-D-glucosamine/UDP-N-acetyl-D-galactosamine dehydrogenase: Azoinq_08620.
2) UDP-N-acetyl-2-amino-2-deoxy-D-glucuronate <=> UDP-N-acetyl-D-galactosaminuronic acid. Reaction R08706.
3) From the substrate of step 1: UDP-N-acetyl-alpha-D-glucosamine => UDP-N-acetyl-D-galactosamine. Reaction R00418.
4) UDP-N-acetyl-D-galactosamine => UDP-N-acetyl-D-galactosaminuronic acid. UDP-N-acetyl-D-galactosamine + 2 NAD+ + H2O <=> UDP-N-acetyl-D-galactosaminuronic acid + 2 NADH + 2 H+ (R06894, EC 1.1.1.-). Catalysed by UDP-N-acetyl-D-glucosamine/UDP-N-acetyl-D-galactosamine dehydrogenase: Azoinq_08620.

## Further reactions
  UDP-N-acetyl-alpha-D-glucosamine => UDP-2-acetamido-4-dehydro-2,6-dideoxyglucose. UDP-N-acetyl-alpha-D-glucosamine <=> UDP-2-acetamido-4-dehydro-2,6-dideoxyglucose + H2O (R10266, EC 4.2.1.135). Catalysed by UDP-N-acetylglucosamine 4,6-dehydratase: Azoinq_08540.
  UDP-glucose => UDP-glucuronate. UDP-glucose + H2O + 2 NAD+ <=> UDP-glucuronate + 2 NADH + 2 H+ (R00286, EC 1.1.1.22). Catalysed by UDPglucose 6-dehydrogenase: Azoinq_13290.
  UDP-L-Ara4FN => Undecaprenyl phosphate alpha-L-Ara4FN. UDP-L-Ara4FN + di-trans,poly-cis-Undecaprenyl phosphate <=> Undecaprenyl phosphate alpha-L-Ara4FN + UDP (R07661, EC 2.4.2.53). Catalysed by undecaprenyl-phosphate 4-deoxy-4-formamido-L-arabinose transferase: Azoinq_01830.
  CDP-4-dehydro-6-deoxy-D-glucose => CDP-4-dehydro-3,6-dideoxy-D-glucose. CDP-4-dehydro-3,6-dideoxy-D-glucose + NAD+ + H2O <=> CDP-4-dehydro-6-deoxy-D-glucose + NADH + H+ (R03391, EC 1.17.1.1). Catalysed by CDP-4-dehydro-6-deoxyglucose reductase, E3: Azoinq_05760.
  CDP-4-dehydro-6-deoxy-D-glucose => CDP-4-dehydro-3,6-dideoxy-D-glucose. CDP-4-dehydro-3,6-dideoxy-D-glucose + NADP+ + H2O <=> CDP-4-dehydro-6-deoxy-D-glucose + NADPH + H+ (R03392, EC 1.17.1.1). Catalysed by CDP-4-dehydro-6-deoxyglucose reductase, E3: Azoinq_05760.
  D-Glucose 1-phosphate <=> UDP-glucose. UTP + D-Glucose 1-phosphate <=> Diphosphate + UDP-glucose (R00289, EC 2.7.7.9). Catalysed by UTP--glucose-1-phosphate uridylyltransferase: galU (Azoinq_00245).
  N-Acetyl-alpha-D-glucosamine 1-phosphate => UDP-N-acetyl-alpha-D-glucosamine. UTP + N-Acetyl-alpha-D-glucosamine 1-phosphate <=> Diphosphate + UDP-N-acetyl-alpha-D-glucosamine (R00416, EC 2.7.7.23). Catalysed by bifunctional UDP-N-acetylglucosamine pyrophosphorylase / glucosamine-1-phosphate N-acetyltransferase: glmU (Azoinq_05515).

## Modules complete in this genome
  CMP-KDO biosynthesis, ribulose-5P => CMP-KDO (M00063)
  ADP-LDmanHep biosynthesis, sedoheptulose-7P => ADP-LDmanHep (M00064)
  dTDP-L-Rha biosynthesis, Glc-1P => dTDP-L-Rha (M00793)
